EMBL GEMs Halanaerobium salsuginis ATCC 51327: Lipids
Organism: Halanaerobium salsuginis ATCC 51327
4 reactions and 1 gene.
The model file names no subsystems; reactions are grouped by the subsystem or pathway that their identifiers have in BiGG, VMH, KEGG or MetaCyc, so a group may be only a fragment of its pathway.

- Acetyl-CoA + Decanoyl CoA <-> 3-Oxododecanoyl-CoA + Coenzyme A in the cytosol. Acetyl CoA C acyltransferase  decanoyl CoA (EC 2.3.1.16), no gene assigned.
- Acetyl-CoA + Dodecanoyl CoA n C120CoA <-> 3-Oxotetradecanoyl-CoA + Coenzyme A in the cytosol. Acetyl CoA C acyltransferase  dodecanoyl CoA, no gene assigned.
- Nicotinamide adenine dinucleotide + Decanoyl CoA <-> Trans-Dec-2-enoyl-CoA + H+ + Nicotinamide adenine dinucleotide - reduced in the cytosol. Acyl CoA dehydrogenase  decanoyl CoA (EC 1.1.1, 1.3.99.3), encoded by WP_089861805.1.
- Nicotinamide adenine dinucleotide + Dodecanoyl CoA n C120CoA <-> H+ + Nicotinamide adenine dinucleotide - reduced + Trans Dodec 2 enoyl CoA in the cytosol. Acyl CoA dehydrogenase  dodecanoyl CoA, encoded by WP_089861805.1.